Organism: Zasmidium cellare ATCC 36951. Proteins placed by automatic annotation (unreviewed entries).

Other members. Genes: M409DRAFT_68468 (A0A6A6C8U0)

Pathway: S-adenosylmethioninamine biosynthesis (amine and polyamine biosynthesis) in Zasmidium cellare ATCC 36951.
